A KEGG organism pathway
Organism: Spinacia oleracea (spinach) (Eukaryotes > Plants > Eudicots > Goosefoot family)
Genes are placed on KEGG's reference pathway by orthology. The organism may not use every step.
Only part of this genome's gene assignments is listed here.

Reactions
- Long-chain aldehyde => Alkane. Long-chain aldehyde <=> Alkane + CO (R09466, EC 4.1.99.5). Catalysed by aldehyde decarbonylase: 110778839, 110789818, 110792520.
- Long-chain acyl-CoA + Primary alcohol => Wax ester. Long-chain acyl-CoA + Long-chain alcohol <=> CoA + Wax ester (R13459, EC 2.3.1.75). Catalysed by long-chain-alcohol O-fatty-acyltransferase: 110781966, 110789294.
- Hexadecanoic acid => 16-Hydroxypalmitate. Hexadecanoic acid + [Reduced NADPH---hemoprotein reductase] + Oxygen <=> 16-Hydroxypalmitate + [Oxidized NADPH---hemoprotein reductase] + H2O (R09451, EC 1.14.14.80). Catalysed by long-chain fatty acid omega-monooxygenase: 110792832.
- Feruloyl-CoA + 16-Hydroxypalmitate => 16-Feruloyloxypalmitate. Feruloyl-CoA + 16-Hydroxypalmitate <=> CoA + 16-Feruloyloxypalmitate (R09106, EC 2.3.1.188). Catalysed by omega-hydroxypalmitate O-feruloyl transferase: 110785995, 110785996, 110785997, 110785999, 110789950.
- 16-Hydroxypalmitate <=> 16-Oxopalmitate (R09448, EC 1.1.-.-). Catalysed by fatty acid omega-hydroxy dehydrogenase: 110785852.
- (9Z)-Octadecenoic acid => 18-Hydroxyoleate. (9Z)-Octadecenoic acid + [Reduced NADPH---hemoprotein reductase] + Oxygen <=> 18-Hydroxyoleate + [Oxidized NADPH---hemoprotein reductase] + H2O (R09452, EC 1.14.14.80). Catalysed by long-chain fatty acid omega-monooxygenase: 110803013; long-chain fatty acid omega-monooxygenase: 110792832.
- 18-Hydroxyoleate <=> 18-Oxooleate (R09455, EC 1.1.-.-). Catalysed by fatty acid omega-hydroxy dehydrogenase: 110785852.
- 18-Hydroxyoleate => 9,10-Epoxy-18-hydroxystearate. 18-Hydroxyoleate + Lipid hydroperoxide <=> 9,10-Epoxy-18-hydroxystearate + Alcohol (R09463, EC 1.11.2.3). Catalysed by peroxygenase: 110788879, 110805904.
- 22-Hydroxydocosanoate <=> 22-Oxodocosanoate (R09456, EC 1.1.-.-). Catalysed by fatty acid omega-hydroxy dehydrogenase: 110785852.
- (9Z)-Octadecenoic acid => 9,10-Epoxystearate. (9Z)-Octadecenoic acid + Lipid hydroperoxide <=> 9,10-Epoxystearate + Alcohol (R09462, EC 1.11.2.3). Catalysed by peroxygenase: 110788879, 110805904.
- Long-chain acyl-CoA <=> Wax ester (R09474, EC 2.3.1.20). Catalysed by diacylglycerol/phytol O-acyltransferase: 110778109, 110778111, 110788371.
- Long-chain acyl-CoA => Long-chain alcohol. Long-chain acyl-CoA + 2 NADPH + 2 H+ <=> Long-chain alcohol + 2 NADP+ + CoA (R10104, EC 1.2.1.84). Catalysed by alcohol-forming fatty acyl-CoA reductase: 110774787, 110777311, 110784325, 110785309, 110785352, 110785354, 110785356, 110785357, 110791709, 110791718, 110794794, 110799879.

Name of this pathway: Cutin, suberine and wax biosynthesis - Spinacia oleracea (spinach)
KEGG pathway soe00073
Class: Metabolism > Lipid metabolism
